A KEGG organism pathway
Organism: Acetobacter vaccinii (Prokaryotes > Bacteria > Alphaproteobacteria > Acetobacter)
The steps and any description are KEGG's general ones. This genome's genes are matched to them by orthology.
Only part of this genome's gene assignments is listed here.

[Reactions]
- Primary alcohol <=> Aldehyde. Primary alcohol + NAD+ <=> Aldehyde + NADH + H+ (R00623, EC 1.1.1.1). Catalysed by S-(hydroxymethyl)glutathione dehydrogenase / alcohol dehydrogenase: FLP30_11395; alcohol dehydrogenase, propanol-preferring: FLP30_01070.

This pathway is Fatty acid degradation - Acetobacter vaccinii.
KEGG pathway acek00071
Class: Metabolism > Lipid metabolism
